Glycogen biosynthesis in Pseudomonas tructae

Class: Glycan biosynthesis. Proteins placed by automatic annotation (unreviewed entries).

Member: starch synthase (EC 2.4.1.21). Genes: glgA (EXN22_15485, A0A411MJP3)
  [(1->4)-alpha-D-glucosyl](n) + ADP-alpha-D-glucose = [(1->4)-alpha-D-glucosyl](n+1) + ADP + H(+) [RHEA:18189]
Other members. Genes: glgB (EXN22_15520, A0A411MJR7)
